A KEGG organism pathway
Organism: Acidovorax sp. JS42 (Prokaryotes > Bacteria > Betaproteobacteria > Acidovorax)
Derived from the reference map by orthology, which does not show that the pathway is active here.

Reactions:
1D-myo-Inositol 3-phosphate => myo-Inositol. 1D-myo-Inositol 3-phosphate + H2O <=> myo-Inositol + Orthophosphate (R01187, EC 3.1.3.25). Catalysed by myo-inositol-1(or 4)-monophosphatase: Ajs_1045.
Inositol 1-phosphate => myo-Inositol. Inositol 1-phosphate + H2O <=> myo-Inositol + Orthophosphate (R01185, EC 3.1.3.25). Catalysed by myo-inositol-1(or 4)-monophosphatase: Ajs_1045.
3-Oxopropanoate => Acetyl-CoA. 3-Oxopropanoate + CoA + NAD+ <=> Acetyl-CoA + CO2 + NADH + H+ (R00705, EC 1.2.1.18, 1.2.1.27). Catalysed by malonate-semialdehyde dehydrogenase (acetylating) / methylmalonate-semialdehyde dehydrogenase: Ajs_4104, Ajs_2009.
3-Oxopropanoate => Acetyl-CoA. 3-Oxopropanoate + CoA + NADP+ <=> Acetyl-CoA + CO2 + NADPH + H+ (R00706, EC 1.2.1.18). Catalysed by malonate-semialdehyde dehydrogenase (acetylating) / methylmalonate-semialdehyde dehydrogenase: Ajs_4104, Ajs_2009.
Glycerone phosphate => D-Glyceraldehyde 3-phosphate. D-Glyceraldehyde 3-phosphate <=> Glycerone phosphate (R01015, EC 5.3.1.1). Catalysed by triosephosphate isomerase (TIM): Ajs_0955.
myo-Inositol 4-phosphate => myo-Inositol. myo-Inositol 4-phosphate + H2O <=> myo-Inositol + Orthophosphate (R01186, EC 3.1.3.25). Catalysed by myo-inositol-1(or 4)-monophosphatase: Ajs_1045.

The pathway described above: Inositol phosphate metabolism - Acidovorax sp. JS42
KEGG pathway ajs00562
Class: Metabolism > Carbohydrate metabolism
